Anaplerotic Reactions in Blastococcus saxobsidens DD2
Subsystem of EMBL GEMs Blastococcus saxobsidens DD2, a genome-scale metabolic model of Blastococcus saxobsidens DD2. It holds 6 reactions and 6 genes.
The model file names no subsystems; reactions are grouped by the subsystem or pathway that their identifiers have in BiGG, VMH, KEGG or MetaCyc, so a group may be only a fragment of its pathway.

reaction | equation | compartment | EC | gene rule | PMID
Malic enzyme (NAD) | L-Malate + NAD+ => CO2 + NADH + Pyruvate | cytosol | 1.1.1.39 | WP_014377690.1 | -
Malic enzyme (NADP) | L-Malate + NADP+ => CO2 + NADPH + Pyruvate | cytosol | 1.1.1.40 | WP_014377690.1 | -
Inorganic diphosphatase | H2O + Diphosphate => H+ + 2 Phosphate | cytosol | 3.6.1.1 | WP_014374643.1 or WP_014374648.1 or WP_041775566.1 | -
Inorganic triphosphatase | H2O + Inorganic triphosphate => H+ + Phosphate + Diphosphate | cytosol | 3.6.1.25 | WP_014374648.1 | -
Phosphoenolpyruvate carboxylase | CO2 + H2O + Phosphoenolpyruvate => H+ + Oxaloacetate + Phosphate | cytosol | 4.1.1.31 | WP_014374547.1 | -
Phosphoenolpyruvate carboxykinase | ATP + Oxaloacetate => ADP + CO2 + Phosphoenolpyruvate | cytosol | 4.1.1.49 | WP_014378396.1 | -